Organism: Kitasatospora griseola. Proteins placed by automatic annotation (unreviewed entries).

Sub-pathway: phenylpyruvate from prephenate
Step 1 of 1: prephenate dehydratase (EC 4.2.1.51). Genes: TR51_30335 (A0A0D0N4P7)
  prephenate + H(+) = 3-phenylpyruvate + CO2 + H2O [RHEA:21648]

Pathway: L-phenylalanine biosynthesis (amino-acid biosynthesis) in Kitasatospora griseola.
